Organism: Epidermidibacterium keratini. Proteins placed by automatic annotation (unreviewed entries).

Other members. Genes: EK0264_06375 (A0A7L4YKZ4)

Pathway: malonyl-CoA biosynthesis (lipid metabolism) in Epidermidibacterium keratini.
